23S rRNA modification in Halapricum salinum CBA1105

Genome GCF_004799665.1 (Euryarchaeota); 1 of 12 orthologous groups present.

- RlmE, 23S rRNA U2552 (ribose-2'-O)-methylase RlmE/FtsJ (COG0293; EC 2.1.1.166): DV733_RS06495 (WP_049995523.1, 263 aa)
  uridine(2552) in 23S rRNA + S-adenosyl-L-methionine = 2'-O-methyluridine(2552) in 23S rRNA + S-adenosyl-L-homocysteine + H(+)
Not found in this genome: RlmF (COG3129), RlmH (COG1576), RlmJ (COG2961), RlmK (COG1092), RlmL (COG0116), RlmM (COG2933), RlmN (COG0820), RlhA (COG0826), RluA (COG0564), MrnC (COG1939), YhaM (COG3481)
